# Amino acid metabolism > biosynthesis > aspartate family > aspartate-derived amino acids > isoleucine > acetolactate synthase complex > regulatory subunit

Organism: Arabidopsis thaliana
Source: MapMan bin assignment (Mercator4 X4, Ensembl Plants 39)

Genes assigned to this bin (2):
- AT2G31810 (ACT domain-containing small subunit of acetolactate synthase protein)
- VAT1 (VALINE-TOLERANT 1)

Identifier: 4.1.2.2.8.3.2
Parent bin: Amino acid metabolism > biosynthesis > aspartate family > aspartate-derived amino acids > isoleucine > acetolactate synthase complex
